# Carbon fixation in photosynthetic organisms - Gordonia bronchialis
KEGG pathway gbr00710
Organism: Gordonia bronchialis (Prokaryotes > Bacteria > Actinomycetota > Gordonia)
Derived from the reference map by orthology, which does not show that the pathway is active here.
Class: Metabolism > Energy metabolism

CAM (Crassulacean acid metabolism), dark (module M00168, complete in this genome):
(1) Phosphoenolpyruvate + CO2 => Oxaloacetate. Orthophosphate + Oxaloacetate <=> H2O + Phosphoenolpyruvate + CO2 (R00345, EC 4.1.1.31). Catalysed by phosphoenolpyruvate carboxylase: Gbro_2367.
(2) Oxaloacetate => (S)-Malate. (S)-Malate + NAD+ <=> Oxaloacetate + NADH + H+ (R00342, EC 1.1.1.37). Catalysed by malate dehydrogenase: Gbro_2783.

Reductive pentose phosphate cycle (Calvin cycle) (module M00165, partly present):
(1) CO2 + D-Ribulose 1,5-bisphosphate => 3-Phospho-D-glycerate. Reaction R00024. No gene is listed for this step.
(2) 3-Phospho-D-glycerate => 3-Phospho-D-glyceroyl phosphate. ATP + 3-Phospho-D-glycerate <=> ADP + 3-Phospho-D-glyceroyl phosphate (R01512, EC 2.7.2.3). Catalysed by phosphoglycerate kinase: Gbro_2364.
(3) 3-Phospho-D-glyceroyl phosphate => D-Glyceraldehyde 3-phosphate. D-Glyceraldehyde 3-phosphate + Orthophosphate + NAD+ <=> 3-Phospho-D-glyceroyl phosphate + NADH + H+ (R01061, EC 1.2.1.12). Catalysed by glyceraldehyde 3-phosphate dehydrogenase (phosphorylating): Gbro_2363.
(4) D-Glyceraldehyde 3-phosphate <=> Glycerone phosphate (R01015, EC 5.3.1.1). Catalysed by triosephosphate isomerase (TIM): Gbro_2365.
(5) D-Glyceraldehyde 3-phosphate + Glycerone phosphate => D-Fructose 1,6-bisphosphate. D-Fructose 1,6-bisphosphate <=> Glycerone phosphate + D-Glyceraldehyde 3-phosphate (R01068, EC 4.1.2.13). Catalysed by fructose-bisphosphate aldolase, class II: Gbro_4064.
(6) D-Fructose 1,6-bisphosphate => D-Fructose 6-phosphate. D-Fructose 1,6-bisphosphate + H2O <=> D-Fructose 6-phosphate + Orthophosphate (R00762, EC 3.1.3.11). Catalysed by fructose-1,6-bisphosphatase II: Gbro_1674.
(7) D-Fructose 6-phosphate + D-Glyceraldehyde 3-phosphate <=> D-Erythrose 4-phosphate + D-Xylulose 5-phosphate (R01067, EC 2.2.1.1). Catalysed by transketolase: Gbro_2374.
(8) D-Erythrose 4-phosphate + Glycerone phosphate => Sedoheptulose 1,7-bisphosphate. Sedoheptulose 1,7-bisphosphate <=> Glycerone phosphate + D-Erythrose 4-phosphate (R01829, EC 4.1.2.13). Catalysed by fructose-bisphosphate aldolase, class II: Gbro_4064.
(9) From the product of step 7: D-Erythrose 4-phosphate + D-Fructose 6-phosphate => Sedoheptulose 7-phosphate + D-Glyceraldehyde 3-phosphate. Sedoheptulose 7-phosphate + D-Glyceraldehyde 3-phosphate <=> D-Erythrose 4-phosphate + D-Fructose 6-phosphate (R08575, EC 2.2.1.2). Catalysed by transaldolase: Gbro_2373.
(10) From the product of step 8: Sedoheptulose 1,7-bisphosphate => Sedoheptulose 7-phosphate. Reaction R01845. No gene is listed for this step.
(11) Sedoheptulose 7-phosphate + D-Glyceraldehyde 3-phosphate <=> D-Ribose 5-phosphate + D-Xylulose 5-phosphate (R01641, EC 2.2.1.1). Catalysed by transketolase: Gbro_2374.
(12) D-Ribose 5-phosphate <=> D-Ribulose 5-phosphate (R01056, EC 5.3.1.6). Catalysed by ribose 5-phosphate isomerase B: Gbro_2041, Gbro_4221.
(13) From the product of step 11: D-Xylulose 5-phosphate => D-Ribulose 5-phosphate. D-Ribulose 5-phosphate <=> D-Xylulose 5-phosphate (R01529, EC 5.1.3.1). Catalysed by ribulose-phosphate 3-epimerase: Gbro_2352.
(14) D-Ribulose 5-phosphate => D-Ribulose 1,5-bisphosphate. Reaction R01523. No gene is listed for this step.

Modules complete in this genome:
CAM (Crassulacean acid metabolism), dark (M00168)
